Lipoprotein biosynthesis (diacylglyceryl transfer) in Anabaenopsis circularis NIES-21

Class: Protein modification. Proteins placed by automatic annotation (unreviewed entries).

Member: phosphatidylglycerol--prolipoprotein diacylglyceryl transferase (EC 2.5.1.145). Genes: lgt (NIES21_27430, A0A1Z4GHE6)
  L-cysteinyl-[prolipoprotein] + a 1,2-diacyl-sn-glycero-3-phospho-(1'-sn-glycerol) = an S-1,2-diacyl-sn-glyceryl-L-cysteinyl-[prolipoprotein] + sn-glycerol 1-phosphate + H(+) [RHEA:56712]
